A KEGG organism pathway
Organism: Bacillus sp. Y1 (Prokaryotes > Bacteria > Bacilli > Bacillus)
Derived from the reference map by orthology, which does not show that the pathway is active here.

Reactions:
Benzoyl phosphate => Benzoate. Benzoyl phosphate + H2O <=> Benzoate + Orthophosphate (R01421, EC 3.6.1.7). Catalysed by acylphosphatase: DOE78_03355.
Benzamide => Benzoate. Benzamide + H2O <=> Benzoate + Ammonia (R05590, EC 3.5.1.4). Catalysed by amidase: DOE78_03180, DOE78_15695.
3-Hydroxy-5-oxohexanoate => 3-Hydroxy-5-oxohexanoyl-CoA. 3-Hydroxy-5-oxohexanoate + Acetyl-CoA <=> 3-Hydroxy-5-oxohexanoyl-CoA + Acetate (R07832, EC 2.8.3.8). Catalysed by acetate CoA/acetoacetate CoA-transferase alpha subunit: DOE78_15440; acetate CoA/acetoacetate CoA-transferase beta subunit: DOE78_15435.

This pathway is Aminobenzoate degradation - Bacillus sp. Y1.
KEGG pathway bacq00627
Class: Metabolism > Xenobiotics biodegradation and metabolism
